Glycosphingolipid biosynthesis - lacto and neolacto series - Anneissia japonica (feather star)
KEGG pathway ajc00601
Organism: Anneissia japonica (feather star) (Eukaryotes > Animals > other Deuterostomes > Echinoderms)
Projected from a reference pathway through KEGG orthologs, so not all of it need apply to this organism.
Class: Metabolism > Glycan biosynthesis and metabolism

Reactions
  Lc3Cer => Lc4Cer. UDP-D-galactose + Lc3Cer <=> UDP + Lc4Cer (R06006, EC 2.4.1.86). Catalysed by beta-1,3-galactosyltransferase 1: 117101991.
  nLc6Cer => (Gal)3 (Glc)1 (GlcNAc)3 (Cer)1. UDP-N-acetyl-D-glucosamine + nLc6Cer <=> UDP + G00077 (R06189, EC 2.4.1.150). Catalysed by N-acetyllactosaminide beta-1,6-N-acetylglucosaminyltransferase: 117100505.
